Fatty acid reduction for biolumincescence in Spongiactinospora gelatinilytica

Class: Lipid metabolism. Proteins placed by automatic annotation (unreviewed entries).

Member: long-chain-fatty-acyl-CoA reductase (EC 1.2.1.50). Genes: C1I98_36600 (A0A2W2EIV0)
  a long-chain fatty aldehyde + NADP(+) + CoA = a long-chain fatty acyl-CoA + NADPH + H(+) [RHEA:15437]
